1,4-dihydroxy-2-naphthoate biosynthesis in Thiohalocapsa marina

Class: Quinol/quinone metabolism. Proteins placed by automatic annotation (unreviewed entries).

Sub-pathway: 1,4-dihydroxy-2-naphthoate from chorismate
Step 2 of 7: 2-succinyl-5-enolpyruvyl-6-hydroxy-3-cyclohexene-1-carboxylic-acid synthase (EC 2.2.1.9). Genes: menD (F2Q65_02690, A0A5M8FUJ4)
  isochorismate + 2-oxoglutarate + H(+) = 5-enolpyruvoyl-6-hydroxy-2-succinyl-cyclohex-3-ene-1-carboxylate + CO2 [RHEA:25593]
Step 6 of 7: 1,4-dihydroxy-2-naphthoyl-CoA synthase (EC 4.1.3.36). Genes: menB (F2Q65_02685, A0A5M8FUG5)
  2-succinylbenzoyl-CoA + H(+) = 1,4-dihydroxy-2-naphthoyl-CoA + H2O [RHEA:26562]
